Exchange and demand reactions in Aeromonas dhakensis
Subsystem of 196024.108 (emmamglass/ProbioticsAndWomensHealth), a genome-scale metabolic model of Aeromonas dhakensis. It holds 45 reactions.

Boundary reactions, extracellular, both ways: Folate; Thiamin; Riboflavin; Adenosine; L-Leucine; BIOT; L-Valine; Cl-; Ca2+; Nitrate; L-Methionine; K+; L-Tyrosine; Nitrite; Mn2+; Fe2+; Pyridoxol; Co2+; L-Phenylalanine; Choline; PAN; Na+; Phosphate; L-Tryptophan; Mg; H2O; H+; L-Alanine; L-Arginine; L-Asparagine; L-Aspartate; L-Cysteine; L-Glutamine; L-Glutamate; Glycine; L-Histidine; L-Isoleucine; L-Lysine; L-Proline; L-Serine; L-Threonine; D-Glucose; Tetrathionate; methymenaquinol 7.
Boundary reactions, cytosol, leaves the system: Biomass.